Organism: Mus musculus (translated from human by orthology)

Regulation collected from pathway and interaction resources:
Binding partners, no direction known: Abl1 [DOMINO, SPIKE; PMID 17474147]; Fyn [DOMINO, SPIKE; PMID 17474147]; Nck1 [DOMINO, SPIKE; PMID 17474147]; Src [DOMINO, SPIKE; PMID 17474147]

Target: Selenon
Identifier: D3Z2R5
Protein name: Selenoprotein N